Glycosylphosphatidylinositol-anchor biosynthesis in Triticum urartu

Class: Glycolipid biosynthesis. Proteins placed by automatic annotation (unreviewed entries).

Other members. Genes: LOC125540301 (M7YFH3)
